MapMan bin: RNA biosynthesis > RNA polymerase II-dependent transcription > transcription initiation > SNAP snRNA transcription factor complex > component SNAPC3/SRD2
Species: Gossypium hirsutum
Database: MapMan bin assignment (PLAZA 5.0)
Identifier: 15.3.3.7.2
Parent bin: RNA biosynthesis > RNA polymerase II-dependent transcription > transcription initiation > SNAP snRNA transcription factor complex

Genes assigned to this bin (2):
- Gohir.A05G310600
- Gohir.D05G311400
